Xylan degradation in Niastella yeongjuensis

Class: Glycan degradation. Proteins placed by automatic annotation (unreviewed entries).

Other members. Genes: A4H97_18310 (A0A1V9DXU1)
